Organism: Pseudarthrobacter siccitolerans. Proteins placed by automatic annotation (unreviewed entries).

Sub-pathway: dimethylallyl diphosphate from (2E)-4-hydroxy-3-methylbutenyl diphosphate
Step 1 of 1: 4-hydroxy-3-methylbut-2-enyl diphosphate reductase (EC 1.17.7.4). Genes: ispH (ARTSIC4J27_1372, A0A024GZQ6)
  isopentenyl diphosphate + 2 oxidized [2Fe-2S]-[ferredoxin] + H2O = (2E)-4-hydroxy-3-methylbut-2-enyl diphosphate + 2 reduced [2Fe-2S]-[ferredoxin] + 2 H(+) [RHEA:24488]
  dimethylallyl diphosphate + 2 oxidized [2Fe-2S]-[ferredoxin] + H2O = (2E)-4-hydroxy-3-methylbut-2-enyl diphosphate + 2 reduced [2Fe-2S]-[ferredoxin] + 2 H(+) [RHEA:24825]

Pathway: dimethylallyl diphosphate biosynthesis (isoprenoid biosynthesis) in Pseudarthrobacter siccitolerans.
